CTP biosynthesis via de novo pathway in Leptospira gomenensis

Class: Pyrimidine metabolism. Proteins placed by automatic annotation (unreviewed entries).

Sub-pathway: UDP from UMP (UMPK route)
Step 1 of 1: UMP kinase (EC 2.7.4.22). Genes: pyrH (EHQ17_15345, A0A5F1Y802)
  UMP + ATP = UDP + ADP [RHEA:24400]

Sub-pathway: CTP from UDP
Step 2 of 2: CTP synthase (glutamine hydrolyzing) (EC 6.3.4.2). Genes: pyrG (EHQ17_07490, A0A5F1YMP0)
  UTP + L-glutamine + ATP + H2O = CTP + L-glutamate + ADP + phosphate + 2 H(+) [RHEA:26426]
  UTP + NH4(+) + ATP = CTP + ADP + phosphate + 2 H(+) [RHEA:16597]
  L-glutamine + H2O = L-glutamate + NH4(+) [RHEA:15889]
